Reactions with no subsystem in Candidatus Symbiobacter mobilis CR (part 2 of 2)
Subsystem of KBase model GCF_000477435.1, a genome-scale metabolic model of Candidatus Symbiobacter mobilis CR. It holds 182 reactions and 139 genes.

reaction | equation | compartment | EC | gene rule | PMID
rxn12008_c0: rxn12008 | Isopentenyldiphosphate + all-trans-Heptaprenyl diphosphate → PPi + H+ + Farnesylfarnesylgeraniol | cytosol | 2.5.1.- | CENROD_RS03885 | -
rxn12637_c0: aminopeptidase | H2O + gly-asp-L ⇌ Glycine + L-Aspartate | cytosol | 3.4.13.18 | CENROD_RS06280 or CENROD_RS09095 or CENROD_RS07265 | -
rxn12846_c0: Gly-Phe aminopeptidase | H2O + Gly-Phe ⇌ Glycine + L-Phenylalanine | cytosol | 3.4.11.2 | CENROD_RS06280 or CENROD_RS09095 or CENROD_RS07265 | -
rxn12641_c0: aminopeptidase | H2O + L-alanylglycine ⇌ Glycine + L-Alanine | cytosol | 3.4.13.18 | CENROD_RS06280 or CENROD_RS09095 or CENROD_RS07265 | -
rxn12847_c0: Gly-Try aminopeptidase | H2O + Gly-Tyr ⇌ Glycine + L-Tyrosine | cytosol | 3.4.11.2 | CENROD_RS06280 or CENROD_RS09095 or CENROD_RS07265 | -
rxn12646_c0: aminopeptidase | H2O + Gly-Gln ⇌ Glycine + L-Glutamine | cytosol | 3.4.13.18 | CENROD_RS06280 or CENROD_RS09095 or CENROD_RS07265 | -
rxn12844_c0: Gly-Cys aminopeptidase | H2O + Gly-Cys ⇌ Glycine + L-Cysteine | cytosol | 3.4.11.2 | CENROD_RS06280 or CENROD_RS09095 or CENROD_RS07265 | -
rxn12634_c0: methionyl aminopeptidase | H2O + gly-glu-L ⇌ L-Glutamate + Glycine | cytosol | - | CENROD_RS06280 or CENROD_RS09095 or CENROD_RS07265 | -
rxn01210_c0: 10-Formyltetrahydrofolate:L-glutamate ligase (ADP-forming) | ATP + L-Glutamate + 10-Formyltetrahydrofolate → ADP + Phosphate + H+ + 10-Formyl-THF-L-glutamate | cytosol | 6.3.2.12, 6.3.2.17 | CENROD_RS11490 | -
rxn12640_c0: methionyl aminopeptidase | H2O + ala-L-glu-L ⇌ L-Glutamate + L-Alanine | cytosol | - | CENROD_RS06280 or CENROD_RS09095 or CENROD_RS07265 | -
rxn02339_c0: 4-Hydroxy-L-glutamate:2-oxoglutarate aminotransferase | 2-Oxoglutarate + 4-Hydroxy-L-glutamate ⇌ L-Glutamate + 4-Hydroxy-2-oxoglutarate | cytosol | 2.6.1.23 | CENROD_RS03040 | -
rxn12644_c0: methionyl aminopeptidase | H2O + ala-L-Thr-L ⇌ L-Alanine + L-Threonine | cytosol | - | CENROD_RS06280 or CENROD_RS09095 or CENROD_RS07265 | -
rxn12639_c0: aminopeptidase | H2O + Ala-Gln ⇌ L-Alanine + L-Glutamine | cytosol | 3.4.13.18 | CENROD_RS06280 or CENROD_RS09095 or CENROD_RS07265 | -
rxn12633_c0: aminopeptidase | H2O + ala-L-asp-L ⇌ L-Alanine + L-Aspartate | cytosol | 3.4.13.18 | CENROD_RS06280 or CENROD_RS09095 or CENROD_RS07265 | -
rxn12642_c0: aminopeptidase | H2O + Ala-His ⇌ L-Alanine + L-Histidine | cytosol | 3.4.13.18 | CENROD_RS06280 or CENROD_RS09095 or CENROD_RS07265 | -
rxn12636_c0: methionyl aminopeptidase | H2O + H+ + met-L-ala-L ⇌ L-Alanine + L-Methionine | cytosol | - | CENROD_RS06280 or CENROD_RS09095 or CENROD_RS07265 | -
rxn12635_c0: aminopeptidase | H2O + Gly-Met ⇌ Glycine + L-Methionine | cytosol | 3.4.13.18 | CENROD_RS06280 or CENROD_RS09095 or CENROD_RS07265 | -
rxn12845_c0: Gly-Leu aminopeptidase | H2O + Gly-Leu ⇌ Glycine + L-Leucine | cytosol | 3.4.11.2 | CENROD_RS06280 or CENROD_RS09095 or CENROD_RS07265 | -
rxn12645_c0: methionyl aminopeptidase | H2O + gly-asn-L ⇌ Glycine + L-Asparagine | cytosol | - | CENROD_RS06280 or CENROD_RS09095 or CENROD_RS07265 | -
rxn10225_c0: isohexadecanoyl-phosphatidate cytidylyltransferase | CTP + 1,2-diisohexadecanoyl-sn-glycerol 3-phosphate ⇌ PPi + H+ + CDP-1,2-diisohexadecanoylglycerol | cytosol | 2.7.7.41 | CENROD_RS00115 | -
rxn10231_c0: isohexadecanoyl-CDPdiacylglycerol-serine O-phosphatidyltransferase | L-Serine + CDP-1,2-diisohexadecanoylglycerol → CMP + 2 H+ + Diisohexadecanoylphosphatidylserine | cytosol | 2.7.8.8 | CENROD_RS03500 | -
rxn10237_c0: isohexadecanoyl-phosphatidylserine decarboxylase | 2 H+ + Diisohexadecanoylphosphatidylserine ⇌ CO2 + Diisohexadecanoylphosphatidylethanolamine | cytosol | 4.1.1.65 | CENROD_RS00575 | -
rxn10264_c0: isohexadecanoyl-CDPdiacylglycerol:sn-glycerol-3-phosphate 3-phosphatidyltransferase | Glycerol-3-phosphate + CDP-1,2-diisohexadecanoylglycerol ⇌ CMP + Diisohexadecanoylphosphatidylglycerophosphate | cytosol | 2.7.8.5 | CENROD_RS06740 | -
rxn10270_c0: isohexadecanoyl-Phosphatidylglycerophosphate phosphohydrolase | H2O + Diisohexadecanoylphosphatidylglycerophosphate → Phosphate + H+ + Diisohexadecanoylphosphatidylglycerol | cytosol | 3.1.3.27 | CENROD_RS08435 | -
rxn10060_c0: NAD kinase (dTTP) | NAD + TTP ⇌ NADP + H+ + dTDP | cytosol | 2.7.1.23 | CENROD_RS05445 | -
rxn10307_c0: palmitoyl-lipoteichoic acid synthesis (n=24), linked, N-acetylglucosamine substituted | 24 UDP-N-acetylglucosamine + Palmitoyllipoteichoic acid (n=24), linked, unsubstituted ⇌ 24 UDP + Palmitoyllipoteichoic acid (n=24), linked, N-acetyl-D-glucosamine | cytosol | 2.7.8.- | CENROD_RS00050 | -
rxn12638_c0: methionyl aminopeptidase | H2O + gly-pro-L → Glycine + L-Proline | cytosol | - | CENROD_RS06280 or CENROD_RS09095 or CENROD_RS07265 | -
rxn10222_c0: isotetradecanoyl-phosphatidate cytidylyltransferase | CTP + 1,2-diisotetradecanoyl-sn-glycerol 3-phosphate ⇌ PPi + H+ + CDP-1,2-diisotetradecanoylglycerol | cytosol | 2.7.7.41 | CENROD_RS00115 | -
rxn10228_c0: isotetradecanoyl-CDPdiacylglycerol-serine O-phosphatidyltransferase | L-Serine + CDP-1,2-diisotetradecanoylglycerol → CMP + 2 H+ + Diisotetradecanoylphosphatidylserine | cytosol | 2.7.8.8 | CENROD_RS03500 | -
rxn10234_c0: isotetradecanoyl-phosphatidylserine decarboxylase | 2 H+ + Diisotetradecanoylphosphatidylserine ⇌ CO2 + Diisotetradecanoylphosphatidylethanolamine | cytosol | 4.1.1.65 | CENROD_RS00575 | -
rxn10261_c0: isotetradecanoyl-CDPdiacylglycerol:sn-glycerol-3-phosphate 3-phosphatidyltransferase | Glycerol-3-phosphate + CDP-1,2-diisotetradecanoylglycerol ⇌ CMP + Diisotetradecanoylphosphatidylglycerophosphate | cytosol | 2.7.8.5 | CENROD_RS06740 | -
rxn10267_c0: isotetradecanoyl-Phosphatidylglycerophosphate phosphohydrolase | H2O + Diisotetradecanoylphosphatidylglycerophosphate → Phosphate + H+ + Diisotetradecanoylphosphatidylglycerol | cytosol | 3.1.3.27 | CENROD_RS08435 | -
rxn05938_c0: pyruvate ferredoxin oxidoreductase | CO2 + Acetyl-CoA + H+ + Reducedferredoxin ⇌ CoA + Pyruvate + Oxidizedferredoxin | cytosol | 1.2.7.1 | CENROD_RS01815 or CENROD_RS01805 or CENROD_RS01810 | -
rxn02185_c0: 2-Acetolactate pyruvate-lyase (carboxylating) | TPP + ALCTT ⇌ Pyruvate + 2-Hydroxyethyl-ThPP | cytosol | 2.2.1.6 | CENROD_RS00480 and CENROD_RS00475 | -
rxn03194_c0: (S)-2-Aceto-2-hydroxybutanoate pyruvate-lyase (carboxylating) | 2-Oxobutyrate + 2-Hydroxyethyl-ThPP ⇌ TPP + 2-Aceto-2-hydroxybutanoate | cytosol | 2.2.1.6 | CENROD_RS00475 and CENROD_RS00480 | -
rxn10314_c0: anteisopentadecanoyl-lipoteichoic acid synthesis (n=24), linked, N-acetylglucosamine substituted | 24 UDP-N-acetylglucosamine + Anteisopentadecanoyllipoteichoic acid (n=24), linked, unsubstituted ⇌ 24 UDP + Anteisopentadecanoyllipoteichoic acid (n=24), linked, N-acetyl-D-glucosamine | cytosol | 2.7.8.- | CENROD_RS00050 | -
rxn05229_c0: NCAIR synthetase and NCAIR mutase | ATP + H2CO3 + AIR → ADP + Phosphate + H+ + 5'-Phosphoribosyl-4-carboxy-5-aminoimidazole | cytosol | - | CENROD_RS06585 and CENROD_RS06590 | -
rxn05450_c0: 14-methyl-trans-pentadec-2-enoyl-ACP:NAD+ oxidoreductase (A-specific) | NADH + H+ + 14-methyl-trans-pentadec-2-enoyl-ACP → NAD + 14-methyl-pentadecanoyl-ACP | cytosol | 1.3.1.0 | CENROD_RS04430 | -
rxn06673_c0: Acetyl-CoA:carbon-dioxide ligase (ADP-forming) | Acetyl-CoA + Carboxybiotin-carboxyl-carrier protein → Malonyl-CoA + Holo-[carboxylase] | cytosol | 6.4.1.2 | CENROD_RS02750 and CENROD_RS11040 | -
rxn05448_c0: 10-methyl-trans-undec-2-enoyl-ACP:NAD+ oxidoreductase (A-specific) | NADH + H+ + 10-methyl-trans-undec-2-enoyl-ACP → NAD + 10-methyl-undecanoyl-ACP | cytosol | 1.3.1.0 | CENROD_RS04430 | -
rxn05425_c0: 10-methyl-undecanoyl-ACP:malonyl-[acyl-carrier-protein] C-acyltransferase (decarboxylating) | Malonyl-acyl-carrierprotein- + 10-methyl-undecanoyl-ACP → CO2 + ACP + 12-methyl-3-oxo-tridecanoyl-ACP | cytosol | 2.3.1.0 | CENROD_RS03390 and CENROD_RS03370 | -
rxn05426_c0: 12-methyl-3-oxo-tridecanoyl-ACP:NADP+ oxidoreductase | NADPH + H+ + 12-methyl-3-oxo-tridecanoyl-ACP ⇌ NADP + 12-methyl-3-hydroxy-tridecanoyl-ACP | cytosol | 1.1.1.0 | CENROD_RS02605 and CENROD_RS03380 | -
rxn05446_c0: 6-methyl-trans-hept-2-enoyl-ACP:NAD+ oxidoreductase (A-specific) | NADH + H+ + 6-methyl-trans-hept-2-enoyl-ACP → NAD + 6-methyl-heptanoyl-ACP | cytosol | 1.3.1.0 | CENROD_RS04430 | -
rxn05417_c0: 6-methyl-heptanoyl-ACP:malonyl-[acyl-carrier-protein] C-acyltransferase (decarboxylating) | Malonyl-acyl-carrierprotein- + 6-methyl-heptanoyl-ACP → CO2 + ACP + 8-methyl-3-oxo-nonanoyl-ACP | cytosol | 2.3.1.0 | CENROD_RS03390 and CENROD_RS03370 | -
rxn05418_c0: 8-methyl-3-oxo-nonanoyl-ACP:NADP+ oxidoreductase | NADPH + H+ + 8-methyl-3-oxo-nonanoyl-ACP ⇌ NADP + 8-methyl-3-hydroxy-nonanoyl-ACP | cytosol | 1.1.1.0 | CENROD_RS02605 and CENROD_RS03380 | -
rxn09562_c0: guanylate kinase (GMP:dATP) | H+ + dATP + GMP ⇌ GDP + dADP | cytosol | - | CENROD_RS03405 | -
rxn13784_c0: RNA transcription | → RNA transcription | cytosol | - | CENROD_RS00760 and CENROD_RS04740 and CENROD_RS12075 and CENROD_RS05010 and CENROD_RS04635 and CENROD_RS11355 and CENROD_RS08260 and CENROD_RS04640 and CENROD_RS04395 | -
rxn05735_c0: aldehyde dehydrogenase (aminoacetaldehyde, NAD) | H2O + NAD + Aminoacetaldehyde → NADH + Glycine + 2 H+ | cytosol | - | CENROD_RS12275 | -
rxn12643_c0: aminopeptidase | H2O + Ala-Leu → L-Alanine + L-Leucine | cytosol | 3.4.13.18 | CENROD_RS06280 or CENROD_RS09095 or CENROD_RS07265 | -
rxn13782_c0: Protein biosynthesis | → Protein biosynthesis | cytosol | - | CENROD_RS08315 and CENROD_RS04150 and CENROD_RS01705 and CENROD_RS01775 and CENROD_RS00815 and CENROD_RS01655 and CENROD_RS01660 and CENROD_RS08020 and CENROD_RS04660 and CENROD_RS00795 and CENROD_RS04655 and CENROD_RS01710 and CENROD_RS01125 and CENROD_RS05150 and CENROD_RS00805 and CENROD_RS07715 and CENROD_RS11935 and CENROD_RS08265 and CENROD_RS02755 and CENROD_RS03360 and CENROD_RS00445 and CENROD_RS10835 and CENROD_RS01600 and CENROD_RS00465 and CENROD_RS01770 and CENROD_RS01685 and CENROD_RS01695 and CENROD_RS01680 and CENROD_RS01675 and CENROD_RS00785 and CENROD_RS01725 and CENROD_RS00825 and CENROD_RS02740 and CENROD_RS07335 and CENROD_RS00140 and CENROD_RS01690 and CENROD_RS12170 and CENROD_RS01835 and CENROD_RS02470 and CENROD_RS03810 and CENROD_RS04650 and CENROD_RS00820 and CENROD_RS00810 and CENROD_RS03540 and CENROD_RS05180 and CENROD_RS01590 and CENROD_RS01700 and CENROD_RS09805 and CENROD_RS11510 and CENROD_RS00770 and CENROD_RS00455 and CENROD_RS05680 and CENROD_RS00920 and CENROD_RS00350 and CENROD_RS01950 and CENROD_RS00800 and CENROD_RS10765 and CENROD_RS00790 and CENROD_RS00440 and CENROD_RS00755 and CENROD_RS01715 and CENROD_RS10830 and CENROD_RS12195 and CENROD_RS01130 and CENROD_RS00775 and CENROD_RS00355 and CENROD_RS05675 and CENROD_RS01115 and CENROD_RS08250 and CENROD_RS00450 and CENROD_RS00765 | -
rxn10224_c0: anteisopentadecanoyl-phosphatidate cytidylyltransferase | CTP + 1,2-dianteisopentadecanoyl-sn-glycerol 3-phosphate ⇌ PPi + H+ + CDP-1,2-dianteisopentadecanoylglycerol | cytosol | 2.7.7.41 | CENROD_RS00115 | -
rxn10230_c0: anteisopentadecanoyl-CDPdiacylglycerol-serine O-phosphatidyltransferase | L-Serine + CDP-1,2-dianteisopentadecanoylglycerol → CMP + 2 H+ + Dianteisopentadecanoylphosphatidylserine | cytosol | 2.7.8.8 | CENROD_RS03500 | -
rxn10236_c0: anteisopentadecanoyl-phosphatidylserine decarboxylase | 2 H+ + Dianteisopentadecanoylphosphatidylserine ⇌ CO2 + Dianteisopentadecanoylphosphatidylethanolamine | cytosol | 4.1.1.65 | CENROD_RS00575 | -
rxn10263_c0: anteisopentadecanoyl-CDPdiacylglycerol:sn-glycerol-3-phosphate 3-phosphatidyltransferase | Glycerol-3-phosphate + CDP-1,2-dianteisopentadecanoylglycerol ⇌ CMP + Dianteisopentadecanoylphosphatidylglycerophosphate | cytosol | 2.7.8.5 | CENROD_RS06740 | -
rxn10269_c0: anteisopentadecanoyl-Phosphatidylglycerophosphate phosphohydrolase | H2O + Dianteisopentadecanoylphosphatidylglycerophosphate → Phosphate + H+ + Dianteisopentadecanoylphosphatidylglycerol | cytosol | 3.1.3.27 | CENROD_RS08435 | -
rxn02187_c0: 2-Acetolactate methylmutase | ALCTT ⇌ 2-Oxo-3-hydroxyisovalerate | cytosol | 5.4.99.3 | CENROD_RS00470 | -
rxn05460_c0: 3-Oxooctodecanoyl-ACP:malonyl-[acyl-carrier-protein] C-acyltransferase (decarboxylating) | hexadecanoyl-acp + Malonyl-acyl-carrierprotein- → CO2 + ACP + 3-Oxooctodecanoyl-ACP | cytosol | 2.3.1.0 | CENROD_RS03390 and CENROD_RS03370 | -
rxn05461_c0: 3-Hydroxyoctodecanoyl-ACP:NADP+ oxidoreductase | NADPH + H+ + 3-Oxooctodecanoyl-ACP ⇌ NADP + 3-Hydroxyoctodecanoyl-ACP | cytosol | 1.1.1.0 | CENROD_RS02605 and CENROD_RS03380 | -
rxn10313_c0: isopentadecanoyl-lipoteichoic acid synthesis (n=24), linked, N-acetylglucosamine substituted | 24 UDP-N-acetylglucosamine + Isopentadecanoyllipoteichoic acid (n=24), linked, unsubstituted ⇌ 24 UDP + Isopentadecanoyllipoteichoic acid (n=24), linked, N-acetyl-D-glucosamine | cytosol | 2.7.8.- | CENROD_RS00050 | -
rxn04132_c0: rxn04132 | H2O + 5-Hydroxyisourate → CO2 + H+ + (R)-Allantoin | cytosol | - | - | -
rxn10310_c0: isoheptadecanoyl-lipoteichoic acid synthesis (n=24), linked, N-acetylglucosamine substituted | 24 UDP-N-acetylglucosamine + Isoheptadecanoyllipoteichoic acid (n=24), linked, unsubstituted ⇌ 24 UDP + Isoheptadecanoyllipoteichoic acid (n=24), linked, N-acetyl-D-glucosamine | cytosol | 2.7.8.- | CENROD_RS00050 | -
rxn05445_c0: 4-methyl-trans-pent-2-enoyl-ACP:NAD+ oxidoreductase (A-specific) | NADH + H+ + 4-methyl-trans-pent-2-enoyl-ACP → NAD + 4-methyl-pentanoyl-ACP | cytosol | 1.3.1.0 | CENROD_RS04430 | -
rxn05413_c0: 4-methyl-pentanoyl-ACP:malonyl-[acyl-carrier-protein] C-acyltransferase (decarboxylating) | Malonyl-acyl-carrierprotein- + 4-methyl-pentanoyl-ACP → CO2 + ACP + 6-methyl-3-oxo-heptanoyl-ACP | cytosol | 2.3.1.0 | CENROD_RS03390 and CENROD_RS03370 | -
rxn05414_c0: 6-methyl-3-oxo-heptanoyl-ACP:NADP+ oxidoreductase | NADPH + H+ + 6-methyl-3-oxo-heptanoyl-ACP ⇌ NADP + 6-methyl-3-hydroxy-heptanoyl-ACP | cytosol | 1.1.1.0 | CENROD_RS02605 and CENROD_RS03380 | -
rxn05449_c0: 12-methyl-trans-tridec-2-enoyl-ACP:NAD+ oxidoreductase (A-specific) | NADH + H+ + 12-methyl-trans-tridec-2-enoyl-ACP → NAD + 12-methyl-tridecanoyl-ACP | cytosol | 1.3.1.0 | CENROD_RS04430 | -
rxn05429_c0: 12-methyl-tridecanoyl-ACP:malonyl-[acyl-carrier-protein] C-acyltransferase (decarboxylating) | Malonyl-acyl-carrierprotein- + 12-methyl-tridecanoyl-ACP → CO2 + ACP + 14-methyl-3-oxo-pentadecanoyl-ACP | cytosol | 2.3.1.0 | CENROD_RS03390 and CENROD_RS03370 | -
rxn05430_c0: 14-methyl-3-oxo-pentadecanoyl-ACP:NADP+ oxidoreductase | NADPH + H+ + 14-methyl-3-oxo-pentadecanoyl-ACP ⇌ NADP + 14-methyl-3-hydroxy-pentadecanoyl-ACP | cytosol | 1.1.1.0 | CENROD_RS02605 and CENROD_RS03380 | -
rxn10202_c0: glycerol-3-phosphate: acyl-coa acyltransferase (16:0) | H+ + Glycerol-3-phosphate + Palmitoyl-CoA → CoA + 1-hexadecanoyl-sn-glycerol 3-phosphate | cytosol | 2.3.1.15 | CENROD_RS03365 and CENROD_RS06895 | -
rxn00558_c0: D-glucose-6-phosphate aldose-ketose-isomerase | D-glucose-6-phosphate ⇌ D-fructose-6-phosphate | cytosol | 5.3.1.9 | CENROD_RS05115 | -
rxn10309_c0: stearoyl-lipoteichoic acid synthesis (n=24), linked, N-acetylglucosamine substituted | 24 UDP-N-acetylglucosamine + Stearoyllipoteichoic acid (n=24), linked, unsubstituted ⇌ 24 UDP + Stearoyllipoteichoic acid (n=24), linked, N-acetyl-D-glucosamine | cytosol | 2.7.8.- | CENROD_RS00050 | -
rxn10223_c0: isopentadecanoyl-phosphatidate cytidylyltransferase | CTP + 1,2-diisopentadecanoyl-sn-glycerol 3-phosphate ⇌ PPi + H+ + CDP-1,2-diisopentadecanoylglycerol | cytosol | 2.7.7.41 | CENROD_RS00115 | -
rxn10262_c0: isopentadecanoyl-CDPdiacylglycerol:sn-glycerol-3-phosphate 3-phosphatidyltransferase | Glycerol-3-phosphate + CDP-1,2-diisopentadecanoylglycerol ⇌ CMP + Diisopentadecanoylphosphatidylglycerophosphate | cytosol | 2.7.8.5 | CENROD_RS06740 | -
rxn10268_c0: isopentadecanoyl-Phosphatidylglycerophosphate phosphohydrolase | H2O + Diisopentadecanoylphosphatidylglycerophosphate → Phosphate + H+ + Diisopentadecanoylphosphatidylglycerol | cytosol | 3.1.3.27 | CENROD_RS08435 | -
rxn10229_c0: isopentadecanoyl-CDPdiacylglycerol-serine O-phosphatidyltransferase | L-Serine + CDP-1,2-diisopentadecanoylglycerol → CMP + 2 H+ + Diisopentadecanoylphosphatidylserine | cytosol | 2.7.8.8 | CENROD_RS03500 | -
rxn10235_c0: isopentadecanoyl-phosphatidylserine decarboxylase | 2 H+ + Diisopentadecanoylphosphatidylserine ⇌ CO2 + Diisopentadecanoylphosphatidylethanolamine | cytosol | 4.1.1.65 | CENROD_RS00575 | -
rxn01241_c0: Dihydrolipoamide:NAD+ oxidoreductase | NAD + Dihydrolipoamide ⇌ NADH + H+ + Lipoamide | cytosol | 1.8.1.4 | CENROD_RS01275 | -
rxn10315_c0: isohexadecanoyl-lipoteichoic acid synthesis (n=24), linked, N-acetylglucosamine substituted | 24 UDP-N-acetylglucosamine + Isohexadecanoyllipoteichoic acid (n=24), linked, unsubstituted ⇌ 24 UDP + Isohexadecanoyllipoteichoic acid (n=24), linked, N-acetyl-D-glucosamine | cytosol | 2.7.8.- | CENROD_RS00050 | -
rxn05447_c0: 8-methyl-trans-non-2-enoyl-ACP:NAD+ oxidoreductase (A-specific) | NADH + H+ + 8-methyl-trans-non-2-enoyl-ACP → NAD + 8-methyl-nonanoyl-ACP | cytosol | 1.3.1.0 | CENROD_RS04430 | -
rxn05421_c0: 8-methyl-nonanoyl-ACP:malonyl-[acyl-carrier-protein] C-acyltransferase (decarboxylating) | Malonyl-acyl-carrierprotein- + 8-methyl-nonanoyl-ACP → CO2 + ACP + 10-methyl-3-oxo-undecanoyl-ACP | cytosol | 2.3.1.0 | CENROD_RS03390 and CENROD_RS03370 | -
rxn05422_c0: 10-methyl-3-oxo-undecanoyl-ACP:NADP+ oxidoreductase | NADPH + H+ + 10-methyl-3-oxo-undecanoyl-ACP ⇌ NADP + 10-methyl-3-hydroxy-undecanoyl-ACP | cytosol | 1.1.1.0 | CENROD_RS02605 and CENROD_RS03380 | -
rxn05740_c0: 1,4-alpha-glucan-branching enzyme | Phosphate + Glycogen ⇌ Glucose-1-phosphate + glycogen(n-1) | cytosol | - | CENROD_RS06525 | -
rxn04133_c0: rxn04133 | H2O + 5-Hydroxyisourate → CO2 + H+ + Allantoin | cytosol | - | - | -
rxn09296_c0: hydrogen peroxide reductase (thioredoxin) | H2O2 + trdrd → 2 H2O + trdox | cytosol | 1.11.1.- | CENROD_RS04730 and CENROD_RS09270 | -
rxn10308_c0: myristoyl-lipoteichoic acid synthesis (n=24), linked, N-acetylglucosamine substituted | 24 UDP-N-acetylglucosamine + Myristoyllipoteichoic acid (n=24), linked, unsubstituted ⇌ 24 UDP + Myristoyllipoteichoic acid (n=24), linked, N-acetyl-D-glucosamine | cytosol | 2.7.8.- | CENROD_RS00050 | -
rxn06526_c0: protein-dithiol:NADP+ oxidoreductase | NADP + Protein dithiol ⇌ NADPH + H+ + Protein disulfide | cytosol | 1.8.1.8 | CENROD_RS05810 | -
rxn00950_c0: Cystathionine L-homocysteine-lyase (deaminating) | H2O + Cystathionine → NH3 + Pyruvate + Homocysteine | cytosol | 4.4.1.8 | CENROD_RS08965 | -
rxn05464_c0: trans-Octodec-2-enoyl-ACP:NAD+ oxidoreductase (A-specific) | NADH + H+ + trans-Octodec-2-enoyl-ACP → NAD + Octodecanoyl-ACP | cytosol | 1.3.1.0 | CENROD_RS04430 | -
rxn10312_c0: isotetradecanoyl-lipoteichoic acid synthesis (n=24), linked, N-acetylglucosamine substituted | 24 UDP-N-acetylglucosamine + Isotetradecanoyllipoteichoic acid (n=24), linked, unsubstituted ⇌ 24 UDP + Isotetradecanoyllipoteichoic acid (n=24), linked, N-acetyl-D-glucosamine | cytosol | 2.7.8.- | CENROD_RS00050 | -
rxn10336_c0: stearoyl-cardiolipin synthase | 2 Phosphatidylglycerol dioctadecanoyl → Glycerol + Stearoylcardiolipin (B. subtilis) | cytosol | - | - | -
rxn09997_c0: 4-amino-5-hydroxymethyl-2-methylpyrimidine synthetase | H2O + AIR → 0.5 O2 + Phosphate + H+ + Glycolaldehyde + Toxopyrimidine | cytosol | - | - | -
rxn12224_c0: 2-octaprenyl-6-methoxyphenol hydroxylase | O2 + 2-Octaprenyl-6-methoxyphenol → H2O + 2-Octaprenyl-6-methoxy-1,4-benzoquinone | cytosol | - | - | -
rxn00125_c0: S-Adenosyl-L-methionine hydrolase | H+ + 5-Methylthioadenosine + L-Homoserine → H2O + S-Adenosyl-L-methionine | cytosol | 3.3.1.2 | - | -
rxn01369_c0: 2-Deoxyuridine,2-oxoglutarate:oxygen oxidoreductase (2'-hydroxylating) | CO2 + Succinate + Uridine → O2 + 2-Oxoglutarate + Deoxyuridine | cytosol | 1.14.11.3 | - | -
rxn04675_c0: menaquinone biosynthesis protein-related | 2-Oxoglutarate + H+ + Isochorismate → CO2 + Pyruvate + SHCHC | cytosol | 2.5.1.64, 4.1.1.71, 4.1.3.- | - | -
rxn00137_c0: Adenosine 3',5'-bisphosphate 3'-phosphohydrolase | H2O + Adenosine 3-5-bisphosphate → Phosphate + AMP | cytosol | 3.1.3.7 | - | -